# Arginine biosynthesis - Longicatena caecimuris
KEGG pathway lcg00220
Organism: Longicatena caecimuris (Prokaryotes > Bacteria > other Bacillota > Longicatena)
Projected from a reference pathway through KEGG orthologs, so not all of it need apply to this organism.
Class: Metabolism > Amino acid metabolism

Ornithine biosynthesis, glutamate => ornithine (module M00028, complete in this genome):
1) L-Glutamate => N-Acetyl-L-glutamate. Acetyl-CoA + L-Glutamate <=> CoA + N-Acetyl-L-glutamate (R00259, EC 2.3.1.1). Catalysed by glutamate N-acetyltransferase / amino-acid N-acetyltransferase: argJ (L3BBH23_12670).
2) N-Acetyl-L-glutamate => N-Acetyl-L-glutamate 5-phosphate. ATP + N-Acetyl-L-glutamate <=> ADP + N-Acetyl-L-glutamate 5-phosphate (R02649, EC 2.7.2.8). Catalysed by acetylglutamate kinase: argB (L3BBH23_12680).
3) N-Acetyl-L-glutamate 5-phosphate => N-Acetyl-L-glutamate 5-semialdehyde. N-Acetyl-L-glutamate 5-semialdehyde + Orthophosphate + NADP+ <=> N-Acetyl-L-glutamate 5-phosphate + NADPH + H+ (R03443, EC 1.2.1.38). Catalysed by N-acetyl-gamma-glutamyl-phosphate reductase: argC (L3BBH23_12660).
4) N-Acetyl-L-glutamate 5-semialdehyde => N-Acetylornithine. N-Acetylornithine + 2-Oxoglutarate <=> N-Acetyl-L-glutamate 5-semialdehyde + L-Glutamate (R02283, EC 2.6.1.11). Catalysed by acetylornithine/N-succinyldiaminopimelate aminotransferase: argD (L3BBH23_12690).
5) N-Acetylornithine <=> L-Ornithine. N-Acetylornithine + L-Glutamate <=> L-Ornithine + N-Acetyl-L-glutamate (R02282, EC 2.3.1.35). Catalysed by glutamate N-acetyltransferase / amino-acid N-acetyltransferase: argJ.

Arginine biosynthesis, ornithine => arginine (module M00844, complete in this genome):
1) Carbamoyl phosphate + L-Ornithine => L-Citrulline. Carbamoyl phosphate + L-Ornithine <=> Orthophosphate + L-Citrulline (R01398, EC 2.1.3.3). Catalysed by ornithine carbamoyltransferase: argF (L3BBH23_12700).
2) L-Citrulline + L-Aspartate => N-(L-Arginino)succinate. ATP + L-Citrulline + L-Aspartate <=> AMP + Diphosphate + N-(L-Arginino)succinate (R01954, EC 6.3.4.5). Catalysed by argininosuccinate synthase: L3BBH23_12640.
3) N-(L-Arginino)succinate => L-Arginine + Fumarate. N-(L-Arginino)succinate <=> Fumarate + L-Arginine (R01086, EC 4.3.2.1). Catalysed by argininosuccinate lyase: argH (L3BBH23_12650).

Ornithine-ammonia cycle (module M00978, partly present):
1) Ammonia => L-Glutamine. ATP + L-Glutamate + Ammonia <=> ADP + Orthophosphate + L-Glutamine (R00253, EC 6.3.1.2). Catalysed by glutamine synthetase: L3BBH23_09390.
2) L-Glutamine => Carbamoyl phosphate. 2 ATP + L-Glutamine + HCO3- + H2O <=> 2 ADP + Orthophosphate + L-Glutamate + Carbamoyl phosphate (R00575, EC 6.3.5.5). Catalysed by carbamoyl-phosphate synthase large subunit: carB_1 (L3BBH23_17680), carB_2 (L3BBH23_17740); carbamoyl-phosphate synthase small subunit: carA (L3BBH23_17690), pyrAA (L3BBH23_17750).
3) Carbamoyl phosphate => L-Citrulline. Reaction R01398 (argF), as in step 1 of module M00844.
4) L-Citrulline => N-(L-Arginino)succinate. Reaction R01954 (L3BBH23_12640), as in step 2 of module M00844.
5) N-(L-Arginino)succinate => L-Arginine. Reaction R01086 (argH), as in step 3 of module M00844.
6) L-Arginine => CO2 + Ammonia. Reaction R13308. No gene is listed for this step.

Further reactions:
  L-Glutamate <=> Ammonia. L-Glutamate + NADP+ + H2O <=> 2-Oxoglutarate + Ammonia + NADPH + H+ (R00248, EC 1.4.1.4). Catalysed by glutamate dehydrogenase (NADP+): L3BBH23_17290.
  L-Glutamine => Ammonia. L-Glutamine + H2O <=> L-Glutamate + Ammonia (R00256, EC 6.3.5.5). Catalysed by carbamoyl-phosphate synthase large subunit: carB_1, carB_2; carbamoyl-phosphate synthase small subunit: carA, pyrAA.

Modules complete in this genome:
  Ornithine biosynthesis, glutamate => ornithine (M00028)
  Arginine biosynthesis, ornithine => arginine (M00844)
